Organism: Candidatus Sulfurimonas marisnigri. Proteins placed by automatic annotation (unreviewed entries).

Member: glycerol-3-phosphate dehydrogenase [NAD(P)(+)] (EC 1.1.1.94); glycerol-3-phosphate dehydrogenase (NAD(+)) (EC 1.1.1.8). Genes: gpsA (HUE87_08310, A0A7S7LZS3)
  sn-glycerol 3-phosphate + NAD(+) = dihydroxyacetone phosphate + NADH + H(+) [RHEA:11092]
  sn-glycerol 3-phosphate + NADP(+) = dihydroxyacetone phosphate + NADPH + H(+) [RHEA:11096]

Pathway: glycerophospholipid metabolism (membrane lipid metabolism) in Candidatus Sulfurimonas marisnigri.
